Organism: Limosilactobacillus frumenti DSM 13145. Proteins placed by automatic annotation (unreviewed entries).

Other members. Genes: lspA (FD27_GL000909, A0A0R1P3H0)

Pathway: lipoprotein biosynthesis (signal peptide cleavage) (protein modification) in Limosilactobacillus frumenti DSM 13145.
